A KEGG organism pathway
Organism: Tarenaya hassleriana (spider flower) (Eukaryotes > Plants > Eudicots > Caper family)
The steps and any description are KEGG's general ones. This genome's genes are matched to them by orthology.

## Reaction sequence 1
1) D-Ribulose 1,5-bisphosphate => 2-Phosphoglycolate + 3-Phospho-D-glycerate. D-Ribulose 1,5-bisphosphate + Oxygen <=> 3-Phospho-D-glycerate + 2-Phosphoglycolate (R03140, EC 4.1.1.39). Catalysed by ribulose-bisphosphate carboxylase large chain: rbcL (32981798); ribulose-bisphosphate carboxylase small chain: 104803942, 104800009, 104805566, 104821932.
2) 2-Phosphoglycolate => Glycolate. 2-Phosphoglycolate + H2O <=> Glycolate + Orthophosphate (R01334, EC 3.1.3.18). Catalysed by phosphoglycolate phosphatase: 104805692, 104824388.
3) Glycolate + Oxygen <=> Glyoxylate + Hydrogen peroxide (R00475, EC 1.1.3.15). Catalysed by (S)-2-hydroxy-acid oxidase: 104810375, 104812859, 104813976, 104822663, 104815588.
4) Hydrogen peroxide => Oxygen. 2 Hydrogen peroxide <=> Oxygen + 2 H2O (R00009, EC 1.11.1.6). Catalysed by catalase: 104809803, 104806920, 104801957, 104811468, 104811469.
5) From the product of step 3: Glyoxylate + L-Glutamate => 2-Oxoglutarate + Glycine. Glycine + 2-Oxoglutarate <=> Glyoxylate + L-Glutamate (R00372, EC 2.6.1.4, 2.6.1.44). Catalysed by alanine-glyoxylate transaminase / serine-glyoxylate transaminase / serine-pyruvate transaminase: 104826484; glutamate--glyoxylate aminotransferase: 104822983.
Alternative to step 5: Glyoxylate => Glycine. L-Alanine + Glyoxylate <=> Pyruvate + Glycine (R00369, EC 2.6.1.44). Catalysed by alanine-glyoxylate transaminase / serine-glyoxylate transaminase / serine-pyruvate transaminase: 104826484; glutamate--glyoxylate aminotransferase: 104822983.
6) Glycine => L-Serine. 5,10-Methylenetetrahydrofolate + Glycine + H2O <=> Tetrahydrofolate + L-Serine (R00945, EC 2.1.2.1). Catalysed by glycine hydroxymethyltransferase: 104800174, 104799847, 104806802, 104798675, 104804798, 104807662, 104816961, 104824922, 104823505.
7) L-Serine + Glyoxylate <=> Hydroxypyruvate + Glycine (R00588, EC 2.6.1.45). Catalysed by alanine-glyoxylate transaminase / serine-glyoxylate transaminase / serine-pyruvate transaminase: 104826484.
8) Hydroxypyruvate => D-Glycerate. D-Glycerate + NAD+ <=> Hydroxypyruvate + NADH + H+ (R01388, EC 1.1.1.29, 1.1.1.81). Catalysed by glycerate dehydrogenase: 104807808, 104824763; glyoxylate/hydroxypyruvate reductase: 104809432, 104800424, 104817265, 104827621. Alternatively: D-Glycerate + NADP+ <=> Hydroxypyruvate + NADPH + H+ (R01392, EC 1.1.1.79, 1.1.1.81). Catalysed by glyoxylate/hydroxypyruvate reductase: 104809432, 104800424, 104817265, 104827621; glyoxylate/succinic semialdehyde reductase: 104808825.
9) D-Glycerate => 3-Phospho-D-glycerate. ATP + D-Glycerate <=> ADP + 3-Phospho-D-glycerate (R01514, EC 2.7.1.31). Catalysed by D-glycerate 3-kinase: 104808210, 104812476.
10) From the product of step 7: Glycine => Ammonia. Glycine + Tetrahydrofolate + NAD+ <=> 5,10-Methylenetetrahydrofolate + Ammonia + CO2 + NADH + H+ (R01221, EC 1.4.1.27). Catalysed by glycine cleavage system P protein (glycine dehydrogenase): 104803730, 104799166; dihydrolipoyl dehydrogenase: 104820298, 104820322, 104821792, 104818858; glycine cleavage system T protein (aminomethyltransferase): 104809494; glycine cleavage system H protein: 104798552, 104807965, 104812750, 104812706, 104811556.

## Reaction sequence 2
1) Acetyl-CoA + Oxaloacetate <=> Citrate. Citrate + CoA <=> Acetyl-CoA + H2O + Oxaloacetate (R00351, EC 2.3.3.1). Catalysed by citrate synthase: 104802267, 104803095, 104817150.
2) Citrate <=> cis-Aconitate. Citrate <=> cis-Aconitate + H2O (R01325, EC 4.2.1.3). Catalysed by aconitate hydratase: 104808872, 104806229, 104804279.
3) cis-Aconitate <=> Isocitrate. Isocitrate <=> cis-Aconitate + H2O (R01900, EC 4.2.1.3). Catalysed by aconitate hydratase: 104808872, 104806229, 104804279.
4) Isocitrate => Glyoxylate. Isocitrate <=> Succinate + Glyoxylate (R00479, EC 4.1.3.1). Catalysed by isocitrate/methylisocitrate lyase: 104808494.
5) Acetyl-CoA + Glyoxylate <=> (S)-Malate. (S)-Malate + CoA <=> Acetyl-CoA + H2O + Glyoxylate (R00472, EC 2.3.3.9). Catalysed by malate synthase: 104825008.
6) (S)-Malate <=> Oxaloacetate. (S)-Malate + NAD+ <=> Oxaloacetate + NADH + H+ (R00342, EC 1.1.1.37). Catalysed by malate dehydrogenase: 104808620, 104806834, 104801085, 104826085; malate dehydrogenase: 104807857, 104799628, 104804850, 104821420, 104818455, 104815567.

## Further reactions
Acetyl-CoA => Acetoacetyl-CoA. 2 Acetyl-CoA <=> CoA + Acetoacetyl-CoA (R00238, EC 2.3.1.9). Catalysed by acetyl-CoA C-acetyltransferase: 104819035, 104812791.
Formate <=> CO2. Formate + NAD+ <=> H+ + CO2 + NADH (R00519, EC 1.17.1.9). Catalysed by formate dehydrogenase: 104822387.
Oxalate => Oxalyl-CoA. ATP + Oxalate + CoA <=> AMP + Diphosphate + Oxalyl-CoA (R01558, EC 6.2.1.8). Catalysed by oxalate---CoA ligase: 104808461, 104821545.
Glycolate <=> Glyoxylate. Glycolate + NADP+ <=> Glyoxylate + NADPH + H+ (R00465, EC 1.1.1.79). Catalysed by glyoxylate/hydroxypyruvate reductase: 104809432, 104800424, 104817265, 104827621; glyoxylate/succinic semialdehyde reductase: 104808825.
Glycolate <=> Glyoxylate. Glycolate + NAD+ <=> Glyoxylate + NADH + H+ (R00717, EC 1.1.1.29). Catalysed by glycerate dehydrogenase: 104807808, 104824763.
L-Glutamate => L-Glutamine. ATP + L-Glutamate + Ammonia <=> ADP + Orthophosphate + L-Glutamine (R00253, EC 6.3.1.2). Catalysed by glutamine synthetase: 104802940, 104805629, 104823838, 104826605, 104815345, 104821826, 104820336.
L-Glutamine + 2-Oxoglutarate => L-Glutamate. 2 L-Glutamate + 2 Oxidized ferredoxin <=> L-Glutamine + 2-Oxoglutarate + 2 Reduced ferredoxin + 2 H+ (R00021, EC 1.4.7.1). Catalysed by glutamate synthase (ferredoxin): 104803262, 104816414.
Acetate => Acetyl-CoA. ATP + Acetate + CoA <=> AMP + Diphosphate + Acetyl-CoA (R00235, EC 6.2.1.1). Catalysed by acetyl-CoA synthetase: 104809015, 104809016, 104815254; acetate/butyrate---CoA ligase: 104820275, 104802600, 104820274.
N-Formylderivatives => Formate. Formamide + H2O <=> Formate + Ammonia (R00524, EC 3.5.1.49). Catalysed by formamidase: 104819873.
N-Formylderivatives => Formate. 10-Formyltetrahydrofolate + H2O <=> Formate + Tetrahydrofolate (R00944, EC 3.5.1.10). Catalysed by formyltetrahydrofolate deformylase: 104806664.

## Compounds on the reference map, across all species
Oxygen; CO2; Ammonia; Pyruvate; Acetyl-CoA; L-Glutamate; 2-Oxoglutarate; Hydrogen peroxide; Acetate; Oxaloacetate; Glycine; Succinate; Glyoxylate; Formate; L-Glutamine; L-Serine; Succinyl-CoA; Propanoyl-CoA; Glycerone phosphate; Butanoyl-CoA; (S)-Malate; Citrate; Glycolate; Hydroxypyruvate; 3-Phospho-D-glycerate; Oxalate; D-Glycerate; Glycolaldehyde; Isocitrate; Oxalyl-CoA; Acetoacetyl-CoA; cis-Aconitate; meso-Tartaric acid; 2-Phospho-D-glycerate; (S)-Methylmalonyl-CoA; Formyl-CoA; Crotonoyl-CoA; Pentanoyl-CoA; (R,R)-Tartaric acid; Dihydroxyfumarate; 2-Phosphoglycolate; 4-Hydroxy-2-oxoglutarate; 2-Hydroxy-3-oxopropanoate; D-Ribulose 1,5-bisphosphate; (R)-Methylmalonyl-CoA; Ethylene glycol; Mesaconate; 3-Ethylmalate; 3-Oxalomalate; 3-Propylmalate; Formyl phosphate; 2-Hydroxy-3-oxoadipate; 2-Hydroxy-3-oxosuccinate; trans-2,3-Epoxysuccinate; (R)-3-Hydroxybutanoyl-CoA; L-threo-3-Methylaspartate; L-Malyl-CoA; L-erythro-3-Methylmalyl-CoA; 2-Methylfumaryl-CoA; N-Formylderivatives; (2S)-Ethylmalonyl-CoA; (2S)-Methylsuccinyl-CoA; (2R)-Ethylmalonyl-CoA; D-Ribulose 1-phosphate

The pathway described above: Glyoxylate and dicarboxylate metabolism - Tarenaya hassleriana (spider flower)
KEGG pathway thj00630
Class: Metabolism > Carbohydrate metabolism

## Modules complete in this genome
Glyoxylate cycle (M00012)
Glycine cleavage system (M00621)
Photorespiration (M00532)

## Related pathways
Glycolysis / Gluconeogenesis; Citrate cycle (TCA cycle); Pentose phosphate pathway; Ascorbate and aldarate metabolism; Fatty acid degradation; Purine metabolism; Alanine, aspartate and glutamate metabolism; Glycine, serine and threonine metabolism; Pyruvate metabolism; Carbon fixation by Calvin cycle; Vitamin B6 metabolism; Nitrogen metabolism
